Organism: Helianthus annuus
Source: MapMan bin assignment (PLAZA 5.0)

Genes assigned to this bin (3):
- HanXRQChr13g0399691
- HanXRQChr15g0491731
- HanXRQChr02g0052111

MapMan bin: Cell cycle organisation > cytokinesis > cell-plate formation > SNARE cell-plate vesicle fusion complex > Qc-SNARE component SYP71
Identifier: 13.4.2.3.3
Parent bin: Cell cycle organisation > cytokinesis > cell-plate formation > SNARE cell-plate vesicle fusion complex
